Organism: Vanderwaltozyma polyspora DSM 70294. Proteins placed by automatic annotation (unreviewed entries).

Sub-pathway: (S)-tetrahydrodipicolinate from L-aspartate
Step 2 of 4: aspartate-semialdehyde dehydrogenase (EC 1.2.1.11). Genes: Kpol_152p2 (A7TTV1)
  L-aspartate 4-semialdehyde + phosphate + NADP(+) = 4-phospho-L-aspartate + NADPH + H(+) [RHEA:24284]

Pathway: L-lysine biosynthesis via DAP pathway (amino-acid biosynthesis) in Vanderwaltozyma polyspora DSM 70294.
